Protein translocation > chloroplast > outer envelope insertion system > chaperone (AKR2)
Zea mays, MapMan bin assignment (PLAZA 5.0)

Identifier: 23.1.1.1
Parent bin: Protein translocation > chloroplast > outer envelope insertion system

Genes assigned to this bin (3):
- LOC100272888 (uncharacterized LOC100272888)
- LOC100274450 (uncharacterized LOC100274450)
- LOC100502367 (ankyrin repeat domain-containing protein 2)
